Carbohydrate-active enzymes of one genome, by CAZy family (locus or protein name [GenBank protein]).
Glycoside Hydrolases (GH) in 46 proteins; GlycosylTransferases (GT) in 25 proteins; Polysaccharide Lyases (PL) in 2 proteins; Carbohydrate Esterases (CE) in 4 proteins; Auxiliary Activitys (AA) in 2 proteins; Carbohydrate-Binding Modules (CBM) in 9 proteins

GH1
  DPR13_04480 [AWX47210.1]
  DPR13_01590 [AWX46690.1]
  DPR13_03175 [AWX46973.1]
  DPR13_03295 [AWX46997.1]
  DPR13_08690 [AWX47993.1]
  DPR13_00710 (LacG) [AWX46528.1]
  DPR13_10840 [AWX48372.1]
GH2
  DPR13_06110 [AWX47513.1]
GH3
  DPR13_03285 [AWX46995.1]
GH4
  DPR13_05690 [AWX47435.1]
  DPR13_04475 [AWX47209.1]
GH13
  DPR13_01845 [AWX46736.1]
  DPR13_02300 (TreC) [AWX46821.1]
  DPR13_06960 [AWX47673.1]
GH18+CBM12
  DPR13_10625 [AWX48333.1]
GH18+CBM5
  DPR13_03850 [AWX47096.1]
  DPR13_09420 [AWX48114.1]
GH23
  DPR13_08580 [AWX47972.1]
GH28
  DPR13_11840 [AWX48555.1]
  DPR13_11875 [AWX48561.1]
GH32
  DPR13_01475 [AWX46671.1]
GH35
  DPR13_11390 [AWX48476.1]
GH36
  DPR13_06105 [AWX47512.1]
GH38
  DPR13_11965 [AWX48579.1]
GH43
  DPR13_11100 [AWX48421.1]
GH43+CBM91
  DPR13_11855 [AWX48558.1]
GH51
  DPR13_11130 [AWX48427.1]
  DPR13_11105 [AWX48422.1]
GH65
  DPR13_02085 [AWX46781.1]
GH73
  DPR13_12695 [AWX48689.1]
  DPR13_12690 [AWX48688.1]
  DPR13_02260 [AWX46813.1]
  DPR13_08075 [AWX47878.1]
GH73+CBM50
  DPR13_07475 [AWX47768.1]
GH73+CBM50+CBM50+CBM50+CBM50+CBM50+CBM50
  DPR13_12090 [AWX48603.1]
GH88
  DPR13_11385 [AWX48475.1]
GH92
  DPR13_11980 [AWX48582.1]
GH105
  DPR13_11880 [AWX48562.1]
  DPR13_01195 [AWX46618.1]
GH125
  DPR13_11970 [AWX48580.1]
GH154
  DPR13_11400 [AWX48478.1]
GH170
  DPR13_03395 [AWX47014.1]
  DPR13_07545 [AWX47782.1]
  DPR13_03190 [AWX46976.1]
GHnc
  DPR13_05210 [AWX47345.1]
GT2
  DPR13_09600 [AWX48147.1]
  DPR13_09660 [AWX48159.1]
  DPR13_01930 [AWX46753.1]
  DPR13_09580 [AWX48143.1]
  DPR13_02925 [AWX46928.1]
  DPR13_06990 [AWX47679.1]
  DPR13_01380 [AWX46653.1]
  DPR13_09670 [AWX48161.1]
GT2+GT2
  DPR13_09610 [AWX48149.1]
GT4
  DPR13_09330 [AWX48096.1]
  DPR13_04625 [AWX47237.1]
  DPR13_09335 [AWX48097.1]
  DPR13_04605 [AWX47233.1]
GT8
  DPR13_04640 [AWX47240.1]
  DPR13_06555 [AWX47595.1]
  DPR13_06550 [AWX47594.1]
GT28
  DPR13_09835 (MurG) [AWX48192.1]
GT51
  DPR13_07430 [AWX47760.1]
  DPR13_11950 [AWX48576.1]
  DPR13_04410 [AWX47196.1]
GT119
  DPR13_07855 [AWX47837.1]
  DPR13_06720 [AWX47625.1]
  DPR13_02960 [AWX46934.1]
GTnc
  DPR13_04630 [AWX47238.1]
  DPR13_09665 [AWX48160.1]
PL8
  DPR13_11325 [AWX48464.1]
PL9
  DPR13_02785 [AWX46906.1]
CE4
  DPR13_04010 [AWX47127.1]
CE8
  DPR13_11865 (fragment) [AWX48560.1]
CE9
  DPR13_08140 (NagA) [AWX47890.1]
CE12
  DPR13_11930 [AWX48572.1]
AA10
  DPR13_10635 [AWX48335.1]
  DPR13_09415 [AWX48113.1]
CBM34+GH13
  DPR13_06810 [AWX47643.1]
CBM50
  DPR13_02560 [AWX46863.1]
  DPR13_07725 [AWX47816.1]

This is Enterococcus faecium BM4105-RF.